NAD Metabolism in Sphingobium phenoxybenzoativorans SC 3
Subsystem of EMBL GEMs Sphingobium phenoxybenzoativorans SC 3, a genome-scale metabolic model of Sphingobium phenoxybenzoativorans SC 3. It holds 4 reactions and 3 genes.
The model file names no subsystems; reactions are grouped by the subsystem or pathway that their identifiers have in BiGG, VMH, KEGG or MetaCyc, so a group may be only a fragment of its pathway.

reaction | equation | compartment | EC | gene rule | PMID
Nicotinate-mononucleotide adenylyltransferase | ATP + Deamino-NAD+ + L-Glutamine + H2O → AMP + L-Glutamate + H+ + NAD+ + Diphosphate | cytosol | 6.3.5.1 | WP_051141593.1 or WP_070155985.1 | -
Nicotinamide ribonucleotide phosphohydrolase | H2O + NMN → Phosphate + N Ribosylnicotinamide C11H15N2O5 | cytosol | 3.1.3.5 | WP_070156986.1 | -
Nucleotide phosphatase | H+ + Nicotinate + Alpha-D-Ribose 1-phosphate → Phosphate + Nicotinate D-ribonucleoside | cytosol | 2.4.2.1 | - | -
Nicotinate D-ribonucleotide synthase (ATP) | ATP + Nicotinate D-ribonucleoside → ADP + H+ + Nicotinate D-ribonucleotide | cytosol | 2.7.1.173 | WP_070156986.1 | -